Thiamine biosynthesis

Organism: Cicer arietinum
Source: Plant Reactome R-CAR-1119629; GO: thiamine biosynthetic process (GO:0009228)

Inferred computationally, by protein orthology, from the curated rice pathway; names of forms and residue numbers follow that pathway's proteins.

Part of: Cofactor biosyntheses

Steps, following the curated links (steps without a link are placed after those that make their inputs):

Step 1. phosphomethylpyrimidine kinase
hydroxymethylpyrimidine phosphate + ATP => 4-amino-5-hydroxymethyl-2-methylpyrimidine-pyrophosphate + ADP
Compartment: cytosol
Enzyme or catalyst: Ca_00050, phosphomethylpyrimidine kinase activity (EC 2.7.4.7)
Where:
  hydroxymethylpyrimidine phosphate = 4-amino-2-methyl-5-phosphooxymethylpyrimidine
  4-amino-5-hydroxymethyl-2-methylpyrimidine-pyrophosphate = 4-amino-2-methyl-5-diphosphooxymethylpyrimidine
Next: step 2

Step 2. thiamine-phosphate diphosphorylase
4-methyl-5-(beta-hydroxyethyl)thiazole phosphate + 4-amino-5-hydroxymethyl-2-methylpyrimidine-pyrophosphate => TMP + PPi
Compartment: cytosol
Enzyme or catalyst: Ca_00050, thiamine-phosphate diphosphorylase activity (EC 2.5.1.3)
Where:
  4-methyl-5-(beta-hydroxyethyl)thiazole phosphate = 4-methyl-5-(2-phosphonooxyethyl)thiazole
  TMP = thiamine(1+) monophosphate

Step 3. 1-deoxy-D-xylulose-5-phosphate synthase
D-glyceraldehyde-3-phosphate + PYR => 1-deoxy-D-xylulose 5-phosphate + CO2
Compartment: cytosol
Enzyme or catalyst: 1-deoxy-D-xylulose-5-phosphate synthase, 1-deoxy-D-xylulose-5-phosphate synthase activity (EC 2.2.1.7)
Where:
  D-glyceraldehyde-3-phosphate = glyceraldehyde 3-phosphate
  PYR = pyruvate
  1-deoxy-D-xylulose-5-phosphate synthase = any of Homologues of transketolase (LOC_OS05G33840.1), Ca_01784
  Homologues of transketolase (LOC_OS05G33840.1) = any of Ca_12332, Ca_28203
Leads on, in another pathway, to: 2-C-methyl-D-erythritol-4-phosphate+NADP+->1-deoxy-D-xylulose 5-phosphate+NADPH (in Methylerythritol phosphate pathway)

Participating genes (4): Ca_00050, Ca_01784, Ca_12332, Ca_28203